Pathway: Streptomycin biosynthesis - Pseudomonas solani Sm006
KEGG pathway psoa00521
Organism: Pseudomonas solani Sm006 (Prokaryotes > Bacteria > other Gammaproteobacteria > Pseudomonas)
Projected from a reference pathway through KEGG orthologs, so not all of it need apply to this organism.
Class: Metabolism > Biosynthesis of other secondary metabolites

Streptomycin is an aminocyclitol-aminoglycoside antibiotic produced by Streptomyces griseus. Streptomycin consists of aminocyclitol (streptidine), 6-deoxyhexose (streptose), and N-methyl-L-glucosamine moieties, which are formed by independent biosynthetic pathways. All of the moieties are derived from D-glucose. The streptidine moiety is synthesized via myo-inositol, which is then oxidized at C-1 and transaminated to give scyllo-inosamine. After phosphorylation, the compound is transamidinated by arginine. The same procedure is repeated at the C-3 position. The streptose moiety is made from D-glucose via a dTDP-glucose pathway. The exact biosynthetic route for the N-methyl-L-glucosamine moiety is unknown, though the biosynthetic gene cluster have been proposed.

[dTDP-L-Rha biosynthesis, Glc-1P => dTDP-L-Rha (module M00793, complete in this genome)]
1) D-Glucose 1-phosphate => dTDP-glucose. dTTP + D-Glucose 1-phosphate <=> Diphosphate + dTDP-glucose (R02328, EC 2.7.7.24). Catalysed by glucose-1-phosphate thymidylyltransferase: rfbA (PSm6_16870).
2) dTDP-glucose => dTDP-4-oxo-6-deoxy-D-glucose. dTDP-glucose <=> dTDP-4-oxo-6-deoxy-D-glucose + H2O (R06513, EC 4.2.1.46). Catalysed by dTDP-glucose 4,6-dehydratase: PSm6_16860.
3) dTDP-4-oxo-6-deoxy-D-glucose <=> dTDP-4-dehydro-beta-L-rhamnose (R06514, EC 5.1.3.13). Catalysed by dTDP-4-dehydrorhamnose 3,5-epimerase: rfbC-2 (PSm6_16880).
4) dTDP-4-dehydro-beta-L-rhamnose => dTDP-L-rhamnose. dTDP-L-rhamnose + NADP+ <=> dTDP-4-dehydro-beta-L-rhamnose + NADPH + H+ (R02777, EC 1.1.1.133). Catalysed by dTDP-4-dehydrorhamnose reductase: rmlD (PSm6_16890), PSm6_27680.

[Further reactions]
* D-Glucose 1-phosphate <=> D-Glucose 6-phosphate (R08639, EC 5.4.2.2). Catalysed by phosphomannomutase / phosphoglucomutase: PSm6_21820.
* 1D-myo-Inositol 3-phosphate => myo-Inositol. 1D-myo-Inositol 3-phosphate + H2O <=> myo-Inositol + Orthophosphate (R01187, EC 3.1.3.25). Catalysed by myo-inositol-1(or 4)-monophosphatase: suhB (PSm6_09390).
* D-Glucose => D-Glucose 6-phosphate. ATP + D-Glucose <=> ADP + D-Glucose 6-phosphate (R00299, EC 2.7.1.2). Catalysed by glucokinase: glk (PSm6_47910).

[Compounds on the reference map, across all species]
D-Glucose; D-Glucose 6-phosphate; D-Glucose 1-phosphate; myo-Inositol; Streptomycin; dTDP-4-dehydro-beta-L-rhamnose; 2,4,6/3,5-Pentahydroxycyclohexanone; dTDP-glucose; Streptidine 6-phosphate; Streptomycin 6-phosphate; 1-Amino-1-deoxy-scyllo-inositol; Dihydrostreptomycin 6-phosphate; 1-Amino-1-deoxy-scyllo-inositol 4-phosphate; 1-Guanidino-1-deoxy-scyllo-inositol 4-phosphate; 1D-1-Guanidino-3-amino-1,3-dideoxy-scyllo-inositol; dTDP-L-rhamnose; dTDP-L-dihydrostreptose; 1D-myo-Inositol 3-phosphate; 1-Guanidino-1-deoxy-scyllo-inositol; 1D-1-Guanidino-1-deoxy-3-dehydro-scyllo-inositol; O-(1->4)-alpha-L-Dihydrostreptosyl-streptidine 6-phosphate; NDP-N-methyl-L-glucosamine; N1-Amidinostreptamine 6-phosphate; dTDP-4-oxo-6-deoxy-D-glucose

[Modules complete in this genome]
* dTDP-L-Rha biosynthesis, Glc-1P => dTDP-L-Rha (M00793)

[Drugs]
* Streptomycin (INN)

[Related pathways]
* Polyketide sugar unit biosynthesis
